UDP-alpha-D-glucuronate biosynthesis in Tessaracoccus oleiagri

Class: Nucleotide-sugar biosynthesis. Proteins placed by automatic annotation (unreviewed entries).

Sub-pathway: UDP-alpha-D-glucuronate from UDP-alpha-D-glucose
Step 1 of 1: UDP-glucose 6-dehydrogenase (EC 1.1.1.22). Genes: SAMN04488242_0009 (A0A1G9H0T5)
  UDP-alpha-D-glucose + 2 NAD(+) + H2O = UDP-alpha-D-glucuronate + 2 NADH + 3 H(+) [RHEA:23596]
